# kuz
Organism: Drosophila melanogaster

Ligands in cell-cell communication lists:
- BthD (Selenoprotein BthD): listed by FlyPhoneDB2; other; low rank; prediction